# Multi-process regulation > phosphatidylinositol and inositol phosphate system > degradation > 5-phosphatase activities

Organism: Actinidia chinensis
Source: MapMan bin assignment (PLAZA 5.0)

Multi-process regulation > phosphatidylinositol and inositol phosphate system > degradation > 5-phosphatase activities > type-I inositol-polyphosphate 5-phosphatase (19):
Actinidia00787, Actinidia40131, Actinidia10884, Actinidia09232, Actinidia03390, Actinidia19760, Actinidia23530, Actinidia25948, Actinidia07062, Actinidia02724, Actinidia15661, Actinidia36947, Actinidia08480, Actinidia24913, Actinidia37236, Actinidia09116, Actinidia29556, Actinidia28872, Actinidia04742

Multi-process regulation > phosphatidylinositol and inositol phosphate system > degradation > 5-phosphatase activities > type-II inositol-polyphosphate 5-phosphatase (2):
Actinidia18401, Actinidia19652

Multi-process regulation > phosphatidylinositol and inositol phosphate system > degradation > 5-phosphatase activities > type-IV inositol-polyphosphate 5-phosphatase (1):
- Actinidia15291

Identifier: 27.5.2.4
Parent bin: Multi-process regulation > phosphatidylinositol and inositol phosphate system > degradation
Child terms with annotated genes: Multi-process regulation > phosphatidylinositol and inositol phosphate system > degradation > 5-phosphatase activities > type-I inositol-polyphosphate 5-phosphatase (19); Multi-process regulation > phosphatidylinositol and inositol phosphate system > degradation > 5-phosphatase activities > type-II inositol-polyphosphate 5-phosphatase (2); Multi-process regulation > phosphatidylinositol and inositol phosphate system > degradation > 5-phosphatase activities > type-IV inositol-polyphosphate 5-phosphatase (1)
